Pathway: Porphyrin metabolism - Microtus oregoni (creeping vole)
KEGG pathway morg00860
Organism: Microtus oregoni (creeping vole) (Eukaryotes > Animals > Mammals > Rodents)
Projected from a reference pathway through KEGG orthologs, so not all of it need apply to this organism.
Class: Metabolism > Metabolism of cofactors and vitamins

Heme biosynthesis, animals and fungi, glycine => heme (module M00868, complete in this genome)
1. Glycine => 5-Aminolevulinate. Succinyl-CoA + Glycine <=> 5-Aminolevulinate + CoA + CO2 (R00830, EC 2.3.1.37). Catalysed by 5-aminolevulinate synthase: Alas2 (121445007), 121445036, Alas1 (121464373).
2. 5-Aminolevulinate => Porphobilinogen. 2 5-Aminolevulinate <=> Porphobilinogen + 2 H2O (R00036, EC 4.2.1.24). Catalysed by porphobilinogen synthase: Alad (121433753).
3. Porphobilinogen => Hydroxymethylbilane. 4 Porphobilinogen + H2O <=> Hydroxymethylbilane + 4 Ammonia (R00084, EC 2.5.1.61). Catalysed by hydroxymethylbilane synthase: Hmbs (121438246).
4. Hydroxymethylbilane => Uroporphyrinogen III. Hydroxymethylbilane <=> Uroporphyrinogen III + H2O (R03165, EC 4.2.1.75). Catalysed by uroporphyrinogen-III synthase: Uros (121457511).
5. Uroporphyrinogen III => Coproporphyrinogen III. Uroporphyrinogen III <=> Coproporphyrinogen III + 4 CO2 (R03197, EC 4.1.1.37). Catalysed by uroporphyrinogen decarboxylase: Urod (121448346).
6. Coproporphyrinogen III => Protoporphyrinogen IX. Coproporphyrinogen III + Oxygen <=> Protoporphyrinogen IX + 2 CO2 + 2 H2O (R03220, EC 1.3.3.3). Catalysed by coproporphyrinogen III oxidase: Cpox (121461984).
7. Protoporphyrinogen IX => Protoporphyrin. Reaction R03222. No gene is listed for this step.
8. Protoporphyrin => Heme. Reaction R00310. No gene is listed for this step.

Further reactions
* L-Glutamate => L-Glutamyl-tRNA(Glu). tRNA(Glu) + L-Glutamate + ATP <=> L-Glutamyl-tRNA(Glu) + Diphosphate + AMP (R05578, EC 6.1.1.17). Catalysed by glutamyl-tRNA synthetase: Ears2 (121457803); bifunctional glutamyl/prolyl-tRNA synthetase: Eprs1 (121435850).
* Cob(II)yrinate a,c diamide => Adenosyl cobyrinate a,c diamide. 2 ATP + 2 Cob(II)yrinate a,c diamide + [Reduced NADPH---hemoprotein reductase] <=> 2 Triphosphate + 2 Adenosyl cobyrinate a,c diamide + [Oxidized NADPH---hemoprotein reductase] (R12184, EC 2.5.1.17). Catalysed by cob(I)alamin adenosyltransferase: Mmab (121446548).
* Cob(I)yrinate a,c diamide => Adenosyl cobyrinate a,c diamide. Cob(I)yrinate a,c diamide + ATP <=> Adenosyl cobyrinate a,c diamide + Triphosphate (R05220, EC 2.5.1.17). Catalysed by cob(I)alamin adenosyltransferase: Mmab.
* Uroporphyrinogen I => Coproporphyrinogen I. Uroporphyrinogen I <=> Coproporphyrinogen I + 4 CO2 (R04972, EC 4.1.1.37). Catalysed by uroporphyrinogen decarboxylase: Urod.
* Heme <=> Biliverdin + Fe2+. Heme + 3 [Reduced NADPH---hemoprotein reductase] + 3 Oxygen <=> Biliverdin + CO + Fe2+ + 3 [Oxidized NADPH---hemoprotein reductase] + 3 H2O (R00311, EC 1.14.14.18). Catalysed by heme oxygenase 1: Hmox1 (121455822); heme oxygenase 2: Hmox2 (121463617).
* Fe2+ => Fe3+. Oxygen + 4 Fe2+ + 4 H+ <=> 4 Fe3+ + 2 H2O (R00078, EC 1.16.3.1). Catalysed by ferritin heavy chain: 121432655, 121442557, 121442635, Fth1 (121454293); ceruloplasmin: Cp (121452826); ferritin light chain: 121434463, 121436639, 121436934, 121437084, 121438364, 121440013, 121443091, 121443375, 121446892, Ftl (121449817), 121453384, 121453538, 121462614, 121465524; hephaestin: 121443120, 121445202, Hephl1 (121451830); ferritin, mitochondrial: 121441936, 121453134; frataxin: Fxn (121454403).
* Biliverdin => Bilirubin. Bilirubin + NAD+ <=> Biliverdin + NADH + H+ (R02391, EC 1.3.1.24). Catalysed by biliverdin reductase / flavin reductase: Blvrb (121449703), 121453592.
* Bilirubin => Bilirubin beta-diglucuronide. 2 UDP-glucuronate + Bilirubin <=> 2 UDP + Bilirubin beta-diglucuronide (R02389, EC 2.4.1.17). Catalysed by glucuronosyltransferase: 121446879, 121446881, 121447020, 121447314, 121447552, 121447554, 121447555, 121460674, 121460703, 121460704, 121460705, 121460706, 121460707, 121460722, 121460723, 121460730, 121460734, 121460735, 121460758, 121460764, 121460803, 121460818, 121460879, 121460913.
* Bilirubin beta-diglucuronide => D-Urobilinogen. Bilirubin beta-diglucuronide + 2 H2O + 3 Reduced acceptor <=> D-Urobilinogen + 2 D-Glucuronate + 3 Acceptor (R04979, EC 3.2.1.31). Catalysed by beta-glucuronidase: Gusb (121446580).
* Biliverdin => Bilirubin. Bilirubin + NADP+ <=> Biliverdin + NADPH + H+ (R02393, EC 1.3.1.24). Catalysed by biliverdin reductase / flavin reductase: Blvrb, 121453592.
* Heme => Heme O. Heme + H2O + trans,trans-Farnesyl diphosphate <=> Heme O + Diphosphate (R07411, EC 2.5.1.141). Catalysed by heme o synthase: 121457179.
* Heme O => Heme A. Heme O + H2O + 2 Acceptor <=> Heme A + 2 Reduced acceptor (R07412, EC 1.17.99.9). Catalysed by heme a synthase: Cox15 (121454628).
* Cob(I)alamin => Cobamide coenzyme. ATP + Cob(I)alamin <=> Triphosphate + Cobamide coenzyme (R01492, EC 2.5.1.17). Catalysed by cob(I)alamin adenosyltransferase: Mmab.
* Cobinamide => Adenosyl cobinamide. ATP + Cobinamide <=> Triphosphate + Adenosyl cobinamide (R07268, EC 2.5.1.17). Catalysed by cob(I)alamin adenosyltransferase: Mmab.

Modules complete in this genome
* Heme biosynthesis, animals and fungi, glycine => heme (M00868)
